Biotin biosynthesis in Thermus parvatiensis

Class: Cofactor biosynthesis. Proteins placed by automatic annotation (unreviewed entries).

Sub-pathway: biotin from 7,8-diaminononanoate
Step 2 of 2: biotin synthase (EC 2.8.1.6). Genes: bioB (RLTM_04631, H7GFL7), bioB (AV541_07620, A0A0X8D7N7)
  (4R,5S)-dethiobiotin + (sulfur carrier)-SH + 2 reduced [2Fe-2S]-[ferredoxin] + 2 S-adenosyl-L-methionine = (sulfur carrier)-H + biotin + 2 5'-deoxyadenosine + 2 L-methionine + 2 oxidized [2Fe-2S]-[ferredoxin] [RHEA:22060]

Not placed at a step:
Member: 8-amino-7-oxononanoate synthase (EC 2.3.1.47). Genes: RLTM_08834 (H7GHL8), AV541_02850 (A0A120HT38)
  6-carboxyhexanoyl-[ACP] + L-alanine + H(+) = (8S)-8-amino-7-oxononanoate + holo-[ACP] + CO2 [RHEA:42288]
